MapMan bin: Chromatin organisation > post-translational histone modification > histone arginine methylation > TDRD3-TOP3B methyl-arginine reader complex > topoisomerase component TOP3b
Species: Lonicera japonica
Database: MapMan bin assignment (PLAZA 5.0)
Identifier: 12.3.4.3.2
Parent bin: Chromatin organisation > post-translational histone modification > histone arginine methylation > TDRD3-TOP3B methyl-arginine reader complex

Genes assigned to this bin (2):
- Lju912C3T0
- Lj6C377T0
